4 hydroxyphenylacetate catabolism in Pectobacterium carotovorum subsp carotovorum PC1
Subsystem of EMBL GEMs Pectobacterium carotovorum subsp carotovorum PC1, a genome-scale metabolic model of Pectobacterium carotovorum subsp carotovorum PC1. It holds 8 reactions and 7 genes.
The model file names no subsystems; reactions are grouped by the subsystem or pathway that their identifiers have in BiGG, VMH, KEGG or MetaCyc, so a group may be only a fragment of its pathway.

1. 4 hydroxyphenylacetate 3 monooxygenase FADH2, EC 1.14.14.9
   Flavin adenine dinucleotide reduced + O2 + 4-Hydroxyphenylacetate -> Flavin adenine dinucleotide oxidized + H2O + 3-4-Dihydroxyphenylacetate  (cytosol)
   Genes: WP_015841157.1

2. 3 4 dihydroxyphenylacetate 2 3 dioxygenase, EC 1.13.11.15
   O2 + 3-4-Dihydroxyphenylacetate -> H+ + 2-Hydroxy-5-carboxymethylmuconate-Semialdehyde  (cytosol)

3. 4 carboxy 2 hydroxymuconate 6 semialdehyde dehydrogenase, EC 1.2.1.60
   H2O + Nicotinamide adenine dinucleotide + 2-Hydroxy-5-carboxymethylmuconate-Semialdehyde -> 2 H+ + Nicotinamide adenine dinucleotide - reduced + 5-Carboxymethyl-2-hydroxymuconate  (cytosol)
   Genes: WP_012773042.1

4. 5 carboxymethyl 2 hydroxymuconate delta isomerase, EC 5.3.3.10
   5-Carboxymethyl-2-hydroxymuconate -> 5-Carboxy-2-oxohept-3-enedioate  (cytosol)
   Genes: WP_012773684.1

5. 5 carboxy 2 oxohept 3 enedioate decarboxylation
   H+ + 5-Carboxy-2-oxohept-3-enedioate -> CO2 + 2-Hydroxyhepta-2-4-dienedioate  (cytosol)
   Genes: WP_015840177.1

6. 2hh24dd hydratase
   H2O + 2-Hydroxyhepta-2-4-dienedioate -> 4-Hydroxy-2-ketopimelate  (cytosol)
   Genes: WP_012773685.1

7. 4h2kpi Lyase, EC 4.1.2.52
   4-Hydroxy-2-ketopimelate -> Pyruvate + Succinic semialdehyde  (cytosol)
   Genes: WP_012773686.1

8. 4 hydroxyphenylacetate 3 monooxygenase nadh, EC 1.14.14.9
   H+ + Nicotinamide adenine dinucleotide - reduced + O2 + 4-Hydroxyphenylacetate -> H2O + Nicotinamide adenine dinucleotide + 3-4-Dihydroxyphenylacetate  (cytosol)
   Genes: WP_015841157.1 or WP_015841158.1